Peptidoglycan biosynthesis in Frankia torreyi

Class: Cell wall biogenesis. Proteins placed by automatic annotation (unreviewed entries).

Member: D-alanine--D-alanine ligase (EC 6.3.2.4). Genes: ddl (FF36_03629, A0A0D8BDJ1), ddl (FF36_02318, A0A0D8BH23)
  2 D-alanine + ATP = D-alanyl-D-alanine + ADP + phosphate + H(+) [RHEA:11224]
Member: glutamate racemase (EC 5.1.1.3). Genes: murI (FF36_01686, A0A0D8BKR5)
  L-glutamate = D-glutamate [RHEA:12813]
Member: UDP-N-acetylmuramoyl-L-alanine--D-glutamate ligase (EC 6.3.2.9). Genes: murD (FF36_00829, A0A0D8BN31)
  UDP-N-acetyl-alpha-D-muramoyl-L-alanine + D-glutamate + ATP = UDP-N-acetyl-alpha-D-muramoyl-L-alanyl-D-glutamate + ADP + phosphate + H(+) [RHEA:16429]
Member: UDP-N-acetylglucosamine 1-carboxyvinyltransferase (EC 2.5.1.7). Genes: murA (FF36_04149, A0A0D8BBW2), murA (FF36_03633, A0A0D8BCN1)
  phosphoenolpyruvate + UDP-N-acetyl-alpha-D-glucosamine = UDP-N-acetyl-3-O-(1-carboxyvinyl)-alpha-D-glucosamine + phosphate [RHEA:18681]
Member: UDP-N-acetylmuramate--L-alanine ligase (EC 6.3.2.8). Genes: murC (FF36_00833, A0A0D8BL04)
  UDP-N-acetyl-alpha-D-muramate + L-alanine + ATP = UDP-N-acetyl-alpha-D-muramoyl-L-alanine + ADP + phosphate + H(+) [RHEA:23372]
Member: UDP-N-acetylmuramoyl-L-alanyl-D-glutamate--2,6-diaminopimelate ligase (EC 6.3.2.13). Genes: murE (FF36_00826, A0A0D8BLF5)
  UDP-N-acetyl-alpha-D-muramoyl-L-alanyl-D-glutamate + meso-2,6-diaminopimelate + ATP = UDP-N-acetyl-alpha-D-muramoyl-L-alanyl-gamma-D-glutamyl-meso-2,6-diaminopimelate + ADP + phosphate + H(+) [RHEA:23676]
Member: UDP-N-acetylmuramoyl-tripeptide--D-alanyl-D-alanine ligase (EC 6.3.2.10). Genes: murF (FF36_00827, A0A0D8BL46)
  D-alanyl-D-alanine + UDP-N-acetyl-alpha-D-muramoyl-L-alanyl-gamma-D-glutamyl-meso-2,6-diaminopimelate + ATP = UDP-N-acetyl-alpha-D-muramoyl-L-alanyl-gamma-D-glutamyl-meso-2,6-diaminopimeloyl-D-alanyl-D-alanine + ADP + phosphate + H(+) [RHEA:28374]
Member: phospho-N-acetylmuramoyl-pentapeptide-transferase (EC 2.7.8.13). Genes: mraY (FF36_00828, A0A0D8BKZ9)
  UDP-N-acetyl-alpha-D-muramoyl-L-alanyl-gamma-D-glutamyl-meso-2,6-diaminopimeloyl-D-alanyl-D-alanine + di-trans,octa-cis-undecaprenyl phosphate = di-trans,octa-cis-undecaprenyl diphospho-N-acetyl-alpha-D-muramoyl-L-alanyl-D-glutamyl-meso-2,6-diaminopimeloyl-D-alanyl-D-alanine + UMP [RHEA:28386]
Member: undecaprenyldiphospho-muramoylpentapeptide beta-N-acetylglucosaminyltransferase (EC 2.4.1.227). Genes: murG (FF36_06282, A0A0D8B5P9), murG (FF36_00831, A0A0D8BLF8)
  di-trans,octa-cis-undecaprenyl diphospho-N-acetyl-alpha-D-muramoyl-L-alanyl-D-glutamyl-meso-2,6-diaminopimeloyl-D-alanyl-D-alanine + UDP-N-acetyl-alpha-D-glucosamine = di-trans,octa-cis-undecaprenyl diphospho-[N-acetyl-alpha-D-glucosaminyl-(1->4)]-N-acetyl-alpha-D-muramoyl-L-alanyl-D-glutamyl-meso-2,6-diaminopimeloyl-D-alanyl-D-alanine + UDP + H(+) [RHEA:31227]
Member: lipid II isoglutaminyl synthase (glutamine-hydrolyzing) (EC 6.3.5.13); glutaminase (EC 3.5.1.2). Genes: gatD (FF36_05707, A0A0D8B735)
  beta-D-GlcNAc-(1->4)-Mur2Ac(oyl-L-Ala-gamma-D-Glu-L-Lys-D-Ala-D-Ala)-di-trans,octa-cis-undecaprenyl diphosphate + L-glutamine + ATP + H2O = beta-D-GlcNAc-(1->4)-Mur2Ac(oyl-L-Ala-D-isoglutaminyl-L-Lys-D-Ala-D-Ala)-di-trans,octa-cis-undecaprenyl diphosphate + L-glutamate + ADP + phosphate + H(+) [RHEA:57928]
  L-glutamine + H2O = L-glutamate + NH4(+) [RHEA:15889]
Member: lipid II isoglutaminyl synthase (glutamine-hydrolyzing) (EC 6.3.5.13). Genes: murT (FF36_05708, A0A0D8B9D6)
  beta-D-GlcNAc-(1->4)-Mur2Ac(oyl-L-Ala-gamma-D-Glu-L-Lys-D-Ala-D-Ala)-di-trans,octa-cis-undecaprenyl diphosphate + L-glutamine + ATP + H2O = beta-D-GlcNAc-(1->4)-Mur2Ac(oyl-L-Ala-D-isoglutaminyl-L-Lys-D-Ala-D-Ala)-di-trans,octa-cis-undecaprenyl diphosphate + L-glutamate + ADP + phosphate + H(+) [RHEA:57928]
  beta-D-GlcNAc-(1->4)-Mur2Ac(oyl-L-Ala-gamma-D-Glu-L-Lys-D-Ala-D-Ala)-di-trans,octa-cis-undecaprenyl diphosphate + ATP = beta-D-GlcNAc-(1->4)-Mur2Ac(oyl-L-Ala-gamma-D-O-P-Glu-L-Lys-D-Ala-D-Ala)-di-trans,octa-cis-undecaprenyl diphosphate + ADP [RHEA:59488]
  beta-D-GlcNAc-(1->4)-Mur2Ac(oyl-L-Ala-gamma-D-O-P-Glu-L-Lys-D-Ala-D-Ala)-di-trans,octa-cis-undecaprenyl diphosphate + NH4(+) = beta-D-GlcNAc-(1->4)-Mur2Ac(oyl-L-Ala-D-isoglutaminyl-L-Lys-D-Ala-D-Ala)-di-trans,octa-cis-undecaprenyl diphosphate + phosphate + H(+) [RHEA:57932]
Other members. Genes: FF36_02841 (A0A0D8BF24), FF36_02001 (A0A0D8BJG2), FF36_00090 (A0A0D8BQ04)
